Organism: Aequorivita sublithincola DSM 14238. Proteins placed by automatic annotation (unreviewed entries).

Sub-pathway: L-tryptophan from chorismate
Step 2 of 5: anthranilate phosphoribosyltransferase (EC 2.4.2.18). Genes: trpD (Aeqsu_0645, I3YT36)
  N-(5-phospho-beta-D-ribosyl)anthranilate + diphosphate = 5-phospho-alpha-D-ribose 1-diphosphate + anthranilate [RHEA:11768]
Step 3 of 5: phosphoribosylanthranilate isomerase (EC 5.3.1.24). Genes: trpF (Aeqsu_0647, I3YT38)
  N-(5-phospho-beta-D-ribosyl)anthranilate = 1-(2-carboxyphenylamino)-1-deoxy-D-ribulose 5-phosphate [RHEA:21540]
Step 4 of 5: indole-3-glycerol-phosphate synthase (EC 4.1.1.48). Genes: trpC (Aeqsu_0646, I3YT37)
  1-(2-carboxyphenylamino)-1-deoxy-D-ribulose 5-phosphate + H(+) = (1S,2R)-1-C-(indol-3-yl)glycerol 3-phosphate + CO2 + H2O [RHEA:23476]
Step 5 of 5: tryptophan synthase (EC 4.2.1.20). Genes: trpB (Aeqsu_0648, I3YT39), trpA (Aeqsu_0649, I3YT40)
  (1S,2R)-1-C-(indol-3-yl)glycerol 3-phosphate + L-serine = D-glyceraldehyde 3-phosphate + L-tryptophan + H2O [RHEA:10532]

Pathway: L-tryptophan biosynthesis (amino-acid biosynthesis) in Aequorivita sublithincola DSM 14238.
